# Acarbose and validamycin biosynthesis - Bifidobacterium adolescentis ATCC 15703
KEGG pathway bad00525
Organism: Bifidobacterium adolescentis ATCC 15703 (Prokaryotes > Bacteria > Actinomycetota > Bifidobacterium)
The steps and any description are KEGG's general ones. This genome's genes are matched to them by orthology.
Class: Metabolism > Biosynthesis of other secondary metabolites

Reactions:
* D-Glucose 1-phosphate => dTDP-glucose. dTTP + D-Glucose 1-phosphate <=> Diphosphate + dTDP-glucose (R02328, EC 2.7.7.24). Catalysed by glucose-1-phosphate thymidylyltransferase: BAD_1509.
* dTDP-glucose => dTDP-4-oxo-6-deoxy-D-glucose. dTDP-glucose <=> dTDP-4-oxo-6-deoxy-D-glucose + H2O (R06513, EC 4.2.1.46). Catalysed by dTDP-glucose 4,6-dehydratase: rmlB1 (BAD_1495), rmlB1 (BAD_1507).

Compounds on the reference map, across all species:
D-Glucose 1-phosphate; dTDP-glucose; dTDP-4-amino-4,6-dideoxy-D-glucose; Acarbose; dTDP-4-oxo-6-deoxy-D-glucose; Validamycin A; 2-epi-5-epi-Valiolone; 2-epi-5-epi-Valiolone 7-phosphate; 5-epi-Valiolone 7-phosphate; 5-epi-Valiolone; 2-Keto-5-epi-valiolone; Valienone; Valienone 7-phosphate; Salbostatin; Cetoniacytone A; Validoxylamine A; alpha-D-Sedoheptulopyranose 7-phosphate; Acarbose 7IV-phosphate; 5-epi-Valiolol 7-phosphate; 1-epi-Valienol 7-phosphate; 1,7-Diphospho-1-epi-valienol; NDP-1-epi-valienol 7-phosphate; dTDP-acarviose-7-phosphate; 1-epi-Valienol 1-phosphate; NDP-1-epi-valienol; Salbostatin 6'-phosphate; Validamine 7-phosphate; Validone 7-phosphate; Validoxylamine A 7'-phosphate; 2-Amino-5-epi-valiolone; 2-Aminovalienone; Cetoniacytone B; Validamycin B; Valienol 1-phosphate; GDP-valienol; Valienol 7-phosphate

Related pathways:
* Pentose phosphate pathway; Amino sugar and nucleotide sugar metabolism
